A KEGG organism pathway
Organism: Azotobacter chroococcum (Prokaryotes > Bacteria > other Gammaproteobacteria > Azotobacter)
Genes are placed on KEGG's reference pathway by orthology. The organism may not use every step.

Reaction sequence 1:
(1) L-Glutamate => L-Glutamyl-tRNA(Glu). tRNA(Glu) + L-Glutamate + ATP <=> L-Glutamyl-tRNA(Glu) + Diphosphate + AMP (R05578, EC 6.1.1.17). Catalysed by glutamyl-tRNA synthetase: gltX (Achr_24800).
(2) L-Glutamyl-tRNA(Glu) => (S)-4-Amino-5-oxopentanoate. L-Glutamyl-tRNA(Glu) + NADPH + H+ <=> (S)-4-Amino-5-oxopentanoate + tRNA(Glu) + NADP+ (R04109, EC 1.2.1.70). Catalysed by glutamyl-tRNA reductase: hemA (Achr_9000).
(3) (S)-4-Amino-5-oxopentanoate => 5-Aminolevulinate. 5-Aminolevulinate <=> (S)-4-Amino-5-oxopentanoate (R02272, EC 5.4.3.8). Catalysed by glutamate-1-semialdehyde 2,1-aminomutase: hemL (Achr_32480).
(4) 5-Aminolevulinate => Porphobilinogen. 2 5-Aminolevulinate <=> Porphobilinogen + 2 H2O (R00036, EC 4.2.1.24). Catalysed by porphobilinogen synthase: hemB (Achr_36810).
(5) Porphobilinogen => Hydroxymethylbilane. 4 Porphobilinogen + H2O <=> Hydroxymethylbilane + 4 Ammonia (R00084, EC 2.5.1.61). Catalysed by hydroxymethylbilane synthase: hemC (Achr_36950).
(6) Hydroxymethylbilane => Uroporphyrinogen III. Hydroxymethylbilane <=> Uroporphyrinogen III + H2O (R03165, EC 4.2.1.75). Catalysed by uroporphyrinogen-III synthase: hemD (Achr_36940).
(7) Uroporphyrinogen III => Coproporphyrinogen III. Uroporphyrinogen III <=> Coproporphyrinogen III + 4 CO2 (R03197, EC 4.1.1.37). Catalysed by uroporphyrinogen decarboxylase: hemE (Achr_6700).
(8) Coproporphyrinogen III => Protoporphyrinogen IX. Coproporphyrinogen III + Oxygen <=> Protoporphyrinogen IX + 2 CO2 + 2 H2O (R03220, EC 1.3.3.3). Catalysed by coproporphyrinogen III oxidase: hemF (Achr_1030). Alternatively: Coproporphyrinogen III + 2 S-Adenosyl-L-methionine <=> Protoporphyrinogen IX + 2 CO2 + 2 L-Methionine + 2 5'-Deoxyadenosine (R06895, EC 1.3.98.3). Catalysed by oxygen-independent coproporphyrinogen III oxidase: hemN (Achr_25010).
(9) Protoporphyrinogen IX => Protoporphyrin. Protoporphyrinogen IX + 3 Acceptor <=> Protoporphyrin + 3 Reduced acceptor (R12605, EC 1.3.99.-). Catalysed by protoporphyrinogen IX oxidase: Achr_5460, Achr_31050.
(10) Protoporphyrin => Heme. Protoporphyrin + Fe2+ <=> Heme + 2 H+ (R00310, EC 4.98.1.1). Catalysed by protoporphyrin/coproporphyrin ferrochelatase: hemH (Achr_9100).

Reaction sequence 2:
(1) Cob(II)yrinate a,c diamide => Adenosyl cobyrinate a,c diamide. 2 ATP + 2 Cob(II)yrinate a,c diamide + [Reduced NADPH---hemoprotein reductase] <=> 2 Triphosphate + 2 Adenosyl cobyrinate a,c diamide + [Oxidized NADPH---hemoprotein reductase] (R12184, EC 2.5.1.17). Catalysed by cob(I)alamin adenosyltransferase: Achr_29280; cob(I)alamin adenosyltransferase: cobO (Achr_16180).
(2) Adenosyl cobyrinate a,c diamide => Adenosyl cobyrinate hexaamide. Adenosyl cobyrinate a,c diamide + 4 L-Glutamine + 4 ATP + 4 H2O <=> Adenosyl cobyrinate hexaamide + 4 L-Glutamate + 4 Orthophosphate + 4 ADP (R05225, EC 6.3.5.10). Catalysed by adenosylcobyric acid synthase: cobQ (Achr_16230).
(3) Adenosyl cobyrinate hexaamide => Adenosyl cobinamide. ATP + Adenosyl cobyrinate hexaamide + (R)-1-Aminopropan-2-ol <=> ADP + Orthophosphate + Adenosyl cobinamide (R07302, EC 6.3.1.10). Catalysed by cobalamin biosynthesis protein CobC: cobC (Achr_16220); adenosylcobinamide-phosphate synthase: cobD (Achr_16210).
(4) Adenosyl cobinamide => Adenosyl cobinamide phosphate. Adenosyl cobinamide + ATP <=> Adenosyl cobinamide phosphate + ADP (R05221, EC 2.7.1.156). Catalysed by adenosylcobinamide kinase / adenosylcobinamide-phosphate guanylyltransferase: cobU (Achr_16240). Alternatively: Adenosyl cobinamide + GTP <=> Adenosyl cobinamide phosphate + GDP (R06558, EC 2.7.1.156). Catalysed by adenosylcobinamide kinase / adenosylcobinamide-phosphate guanylyltransferase: cobU.
Alternative to steps 3-4: Adenosyl cobyrinate hexaamide => Adenosyl cobinamide phosphate. Adenosyl cobyrinate hexaamide + D-1-Aminopropan-2-ol O-phosphate + ATP <=> Adenosyl cobinamide phosphate + ADP + Orthophosphate (R06529, EC 6.3.1.10). Catalysed by cobalamin biosynthesis protein CobC: cobC; adenosylcobinamide-phosphate synthase: cobD.
(5) Adenosyl cobinamide phosphate => Adenosine-GDP-cobinamide. Adenosyl cobinamide phosphate + GTP <=> Adenosine-GDP-cobinamide + Diphosphate (R05222, EC 2.7.7.62). Catalysed by adenosylcobinamide kinase / adenosylcobinamide-phosphate guanylyltransferase: cobU.
(6) New starting compound: Dimethylbenzimidazole => N1-(5-Phospho-alpha-D-ribosyl)-5,6-dimethylbenzimidazole. Nicotinate D-ribonucleotide + Dimethylbenzimidazole <=> Nicotinate + N1-(5-Phospho-alpha-D-ribosyl)-5,6-dimethylbenzimidazole + H+ (R04148, EC 2.4.2.21). Catalysed by nicotinate-nucleotide--dimethylbenzimidazole phosphoribosyltransferase: cobT (Achr_16250).
(7) N1-(5-Phospho-alpha-D-ribosyl)-5,6-dimethylbenzimidazole => alpha-Ribazole. N1-(5-Phospho-alpha-D-ribosyl)-5,6-dimethylbenzimidazole + H2O <=> alpha-Ribazole + Orthophosphate (R04594, EC 3.1.3.73). Catalysed by alpha-ribazole phosphatase: cobC (Achr_16260).
(8) Adenosine-GDP-cobinamide + alpha-Ribazole => Cobamide coenzyme. Cobamide coenzyme + GMP <=> Adenosine-GDP-cobinamide + alpha-Ribazole (R05223, EC 2.7.8.26). Catalysed by adenosylcobinamide-GDP ribazoletransferase: cobS (Achr_16270).

Reaction sequence 3:
(1) L-Glutamyl-tRNA(Glu) => (S)-4-Amino-5-oxopentanoate. Reaction R04109 (hemA), as in step 2 of reaction sequence 1.
(2) (S)-4-Amino-5-oxopentanoate => 5-Aminolevulinate. Reaction R02272 (hemL), as in step 3 of reaction sequence 1.
(3) 5-Aminolevulinate => Porphobilinogen. Reaction R00036 (hemB), as in step 4 of reaction sequence 1.
(4) Porphobilinogen => Hydroxymethylbilane. Reaction R00084 (hemC), as in step 5 of reaction sequence 1.
(5) Hydroxymethylbilane => Uroporphyrinogen III. Reaction R03165 (hemD), as in step 6 of reaction sequence 1.
(6) Uroporphyrinogen III => Precorrin 2. 2 S-Adenosyl-L-methionine + Uroporphyrinogen III <=> 2 S-Adenosyl-L-homocysteine + Precorrin 2 (R03194, EC 2.1.1.107). Catalysed by uroporphyrin-III C-methyltransferase / precorrin-2 dehydrogenase / sirohydrochlorin ferrochelatase: cobA (Achr_19570); uroporphyrin-III C-methyltransferase: nasH (Achr_23220); uroporphyrin-III C-methyltransferase: Achr_36930.
(7) Precorrin 2 => Sirohydrochlorin. Precorrin 2 + NAD+ <=> Sirohydrochlorin + NADH + H+ (R03947, EC 1.3.1.76). Catalysed by uroporphyrin-III C-methyltransferase / precorrin-2 dehydrogenase / sirohydrochlorin ferrochelatase: cobA.
(8) Sirohydrochlorin => Siroheme. Siroheme + 2 H+ <=> Fe2+ + Sirohydrochlorin (R02864, EC 4.99.1.4). Catalysed by uroporphyrin-III C-methyltransferase / precorrin-2 dehydrogenase / sirohydrochlorin ferrochelatase: cobA.

Reaction sequence 4:
(1) Uroporphyrinogen III => Precorrin 2. Reaction R03194 (cobA, nasH, Achr_36930), as in step 6 of reaction sequence 3.
(2) Precorrin 2 => Precorrin 3A. S-Adenosyl-L-methionine + Precorrin 2 <=> S-Adenosyl-L-homocysteine + Precorrin 3A + H+ (R03948, EC 2.1.1.130). Catalysed by precorrin-2/cobalt-factor-2 C20-methyltransferase: cobI (Achr_f720).
(3) Precorrin 3A => Precorrin 3B. Precorrin 3A + Oxygen + NADH + H+ <=> Precorrin 3B + NAD+ + H2O (R05217, EC 1.14.13.83). Catalysed by precorrin-3B synthase: cobG (Achr_f740).
(4) Precorrin 3B => Precorrin 4. S-Adenosyl-L-methionine + Precorrin 3B <=> S-Adenosyl-L-homocysteine + Precorrin 4 (R05180, EC 2.1.1.131). Catalysed by cobalt-precorrin 5A hydrolase / cobalt-factor III methyltransferase / precorrin-3B C17-methyltransferase: cobJ (Achr_f710).
(5) Precorrin 4 => Precorrin 5. S-Adenosyl-L-methionine + Precorrin 4 <=> S-Adenosyl-L-homocysteine + Precorrin 5 (R05181, EC 2.1.1.133). Catalysed by precorrin-4/cobalt-precorrin-4 C11-methyltransferase: cobM (Achr_f600).
(6) Precorrin 5 => Precorrin 6X. Precorrin 6X + Acetate + S-Adenosyl-L-homocysteine <=> Precorrin 5 + S-Adenosyl-L-methionine + H2O (R05219, EC 2.1.1.152). Catalysed by precorrin-6A synthase: cobF (Achr_f700).
(7) Precorrin 6X => Precorrin 6Y. Precorrin 6Y + NADP+ <=> Precorrin 6X + NADPH + H+ (R05150, EC 1.3.1.54). Catalysed by precorrin-6A/cobalt-precorrin-6A reductase: cobK (Achr_f770).
(8) Precorrin 6Y => Precorrin 8X. 2 S-Adenosyl-L-methionine + Precorrin 6Y <=> 2 S-Adenosyl-L-homocysteine + Precorrin 8X + CO2 (R05149, EC 2.1.1.132). Catalysed by precorrin-6B C5,15-methyltransferase / cobalt-precorrin-6B C5,C15-methyltransferase: cobL (Achr_f760).
(9) Precorrin 8X <=> Hydrogenobyrinate (R05177, EC 5.4.99.61). Catalysed by precorrin-8X/cobalt-precorrin-8 methylmutase: cobH (Achr_f730).
(10) Hydrogenobyrinate => Hydrogenobyrinate a,c diamide. Hydrogenobyrinate + 2 L-Glutamine + 2 ATP + 2 H2O <=> Hydrogenobyrinate a,c diamide + 2 Orthophosphate + 2 L-Glutamate + 2 ADP (R05224, EC 6.3.5.9). Catalysed by cobyrinic acid a,c-diamide synthase: cobB (Achr_16190).
(11) Hydrogenobyrinate a,c diamide => Cob(II)yrinate a,c diamide. Hydrogenobyrinate a,c diamide + Cobalt ion + ATP + H2O <=> Cob(II)yrinate a,c diamide + Orthophosphate + ADP + H+ (R05227, EC 6.6.1.2). Catalysed by cobaltochelatase CobN: cobN (Achr_f670), cobN (Achr_22450); cobaltochelatase CobS: cobS (Achr_f1250).

Reaction sequence 5 (genes listed for only part of it):
(1) Uroporphyrinogen III => Precorrin 2. Reaction R03194 (cobA, nasH, Achr_36930), as in step 6 of reaction sequence 3.
(2) Precorrin 2 => Sirohydrochlorin. Reaction R03947 (cobA), as in step 7 of reaction sequence 3.
(3) Sirohydrochlorin => Cobalt-sirohydrochlorin. Reaction R05807. No gene is listed for this step.
(4) Cobalt-sirohydrochlorin => Cobalt-factor III. Cobalt-sirohydrochlorin + S-Adenosyl-L-methionine <=> Cobalt-factor III + S-Adenosyl-L-homocysteine (R05808, EC 2.1.1.151). Catalysed by precorrin-2/cobalt-factor-2 C20-methyltransferase: cobI.
(5) Cobalt-factor III => Cobalt-precorrin 4. S-Adenosyl-L-methionine + Cobalt-factor III + Reduced acceptor <=> S-Adenosyl-L-homocysteine + Cobalt-precorrin 4 + Acceptor (R11580, EC 2.1.1.272). Catalysed by cobalt-precorrin 5A hydrolase / cobalt-factor III methyltransferase / precorrin-3B C17-methyltransferase: cobJ.
(6) Cobalt-precorrin 4 => Cobalt-precorrin 5A. Cobalt-precorrin 4 + S-Adenosyl-L-methionine <=> Cobalt-precorrin 5A + S-Adenosyl-L-homocysteine (R05810, EC 2.1.1.271). Catalysed by precorrin-4/cobalt-precorrin-4 C11-methyltransferase: cobM.
(7) Cobalt-precorrin 5A => Cobalt-precorrin 5B. Cobalt-precorrin 5A + H2O <=> Cobalt-precorrin 5B + Acetaldehyde (R07772, EC 3.7.1.12). Catalysed by cobalt-precorrin 5A hydrolase: cobE (Achr_f610); cobalt-precorrin 5A hydrolase / cobalt-factor III methyltransferase / precorrin-3B C17-methyltransferase: cobJ.
(8) Cobalt-precorrin 5B => Cobalt-precorrin 6. Reaction R07773. No gene is listed for this step.
(9) Cobalt-precorrin 6 => Cobalt-dihydro-precorrin 6. Cobalt-precorrin 6 + NADH + H+ <=> Cobalt-dihydro-precorrin 6 + NAD+ (R05812, EC 1.3.1.106). Catalysed by precorrin-6A/cobalt-precorrin-6A reductase: cobK.
(10) Cobalt-dihydro-precorrin 6 => Cobalt-precorrin 7. Cobalt-dihydro-precorrin 6 + S-Adenosyl-L-methionine <=> Cobalt-precorrin 7 + S-Adenosyl-L-homocysteine + CO2 (R07774, EC 2.1.1.196). Catalysed by precorrin-6B C5,15-methyltransferase / cobalt-precorrin-6B C5,C15-methyltransferase: cobL.
(11) Cobalt-precorrin 7 => Cobalt-precorrin 8. Cobalt-precorrin 7 + S-Adenosyl-L-methionine <=> Cobalt-precorrin 8 + S-Adenosyl-L-homocysteine (R07775, EC 2.1.1.289). Catalysed by precorrin-6B C5,15-methyltransferase / cobalt-precorrin-6B C5,C15-methyltransferase: cobL.
(12) Cobalt-precorrin 8 <=> Cobyrinate (R05814, EC 5.4.99.60). Catalysed by precorrin-8X/cobalt-precorrin-8 methylmutase: cobH.
(13) Cobyrinate => Cob(II)yrinate a,c diamide. Cobyrinate + 2 L-Glutamine + 2 ATP + 2 H2O <=> Cob(II)yrinate a,c diamide + 2 L-Glutamate + 2 ADP + 2 Orthophosphate (R05815, EC 6.3.5.11). Catalysed by cobyrinic acid a,c-diamide synthase: cobB.

Further reactions:
Coproporphyrin III => Fe-coproporphyrin III. Fe-coproporphyrin III + 2 H+ <=> Coproporphyrin III + Fe2+ (R11329, EC 4.99.1.9). Catalysed by protoporphyrin/coproporphyrin ferrochelatase: hemH.
Cob(I)yrinate a,c diamide => Adenosyl cobyrinate a,c diamide. Cob(I)yrinate a,c diamide + ATP <=> Adenosyl cobyrinate a,c diamide + Triphosphate (R05220, EC 2.5.1.17). Catalysed by cob(I)alamin adenosyltransferase: Achr_29280; cob(I)alamin adenosyltransferase: cobO.
Uroporphyrinogen I => Coproporphyrinogen I. Uroporphyrinogen I <=> Coproporphyrinogen I + 4 CO2 (R04972, EC 4.1.1.37). Catalysed by uroporphyrinogen decarboxylase: hemE.
Protoporphyrin => Magnesium protoporphyrin. ATP + Protoporphyrin + Magnesium cation + H2O <=> ADP + Orthophosphate + Magnesium protoporphyrin + 2 H+ (R03877, EC 6.6.1.1). Catalysed by magnesium chelatase subunit I: Achr_f680.
Fe2+ => Fe3+. Oxygen + 4 Fe2+ + 4 H+ <=> 4 Fe3+ + 2 H2O (R00078, EC 1.16.3.1). Catalysed by bacterioferritin: Achr_28750, Achr_32100.
Heme => Heme O. Heme + H2O + trans,trans-Farnesyl diphosphate <=> Heme O + Diphosphate (R07411, EC 2.5.1.141). Catalysed by heme o synthase: cyoE (Achr_470).
Heme O => Heme A. Heme O + H2O + 2 Acceptor <=> Heme A + 2 Reduced acceptor (R07412, EC 1.17.99.9). Catalysed by heme a synthase: Achr_460.
Heme => Biliverdin-IX-delta + Fe2+. Heme + 3 Reduced acceptor + 3 Oxygen <=> Biliverdin-IX-delta + CO + Fe2+ + 3 Acceptor + 3 H2O (R11816, EC 1.14.99.58). Catalysed by heme oxygenase (biliverdin-IX-beta and delta-forming): Achr_29210.
Heme => Biliverdin-IX-beta + Fe2+. Heme + 3 Reduced acceptor + 3 Oxygen <=> Biliverdin-IX-beta + CO + Fe2+ + 3 Acceptor + 3 H2O (R11817, EC 1.14.99.58). Catalysed by heme oxygenase (biliverdin-IX-beta and delta-forming): Achr_29210.
Cob(I)alamin => Cobamide coenzyme. ATP + Cob(I)alamin <=> Triphosphate + Cobamide coenzyme (R01492, EC 2.5.1.17). Catalysed by cob(I)alamin adenosyltransferase: Achr_29280; cob(I)alamin adenosyltransferase: cobO.
Cobinamide => Adenosyl cobinamide. ATP + Cobinamide <=> Triphosphate + Adenosyl cobinamide (R07268, EC 2.5.1.17). Catalysed by cob(I)alamin adenosyltransferase: Achr_29280; cob(I)alamin adenosyltransferase: cobO.

The pathway described above: Porphyrin metabolism - Azotobacter chroococcum
KEGG pathway acx00860
Class: Metabolism > Metabolism of cofactors and vitamins

Modules complete in this genome:
Heme biosynthesis, plants and bacteria, glutamate => heme (M00121)
Cobalamin biosynthesis, cobyrinate a,c-diamide => cobalamin (M00122)
Siroheme biosynthesis, glutamyl-tRNA => siroheme (M00846)
